# MDP0000446783 targets (part 2 of 5)

Organism: Malus domestica
Source: PlantRegMap
Method: promoter scan with the factor's binding motif, no further support

Genes with the motif in their promoter, continued:
MDP0000177624, MDP0000177664, MDP0000177665, MDP0000177710, MDP0000177717, MDP0000177778, MDP0000177787, MDP0000177804, MDP0000177857, MDP0000177944, MDP0000178035, MDP0000178042, MDP0000178079, MDP0000178115, MDP0000178196, MDP0000178197, MDP0000178249, MDP0000178270, MDP0000178307, MDP0000178319, MDP0000178402, MDP0000178426, MDP0000178482, MDP0000178493, MDP0000178506,
MDP0000178512, MDP0000178524, MDP0000178537, MDP0000178575, MDP0000178586, MDP0000178641, MDP0000178660, MDP0000178717, MDP0000178745, MDP0000178796, MDP0000178799, MDP0000178806, MDP0000178814, MDP0000178921, MDP0000179074, MDP0000179083, MDP0000179098, MDP0000179145, MDP0000179232, MDP0000179236, MDP0000179251, MDP0000179306, MDP0000179365, MDP0000179423, MDP0000179437,
MDP0000179479, MDP0000179520, MDP0000179589, MDP0000179650, MDP0000179656, MDP0000179719, MDP0000179728, MDP0000179760, MDP0000179769, MDP0000179793, MDP0000179859, MDP0000179880, MDP0000179901, MDP0000179984, MDP0000180090, MDP0000180178, MDP0000180179, MDP0000180284, MDP0000180291, MDP0000180310, MDP0000180343, MDP0000180379, MDP0000180382, MDP0000180401, MDP0000180409,
MDP0000180410, MDP0000180538, MDP0000180633, MDP0000180676, MDP0000180684, MDP0000180730, MDP0000180752, MDP0000180773, MDP0000180821, MDP0000180837, MDP0000180879, MDP0000180936, MDP0000180995, MDP0000181077, MDP0000181143, MDP0000181160, MDP0000181178, MDP0000181203, MDP0000181206, MDP0000181246, MDP0000181324, MDP0000181342, MDP0000181347, MDP0000181352, MDP0000181401,
MDP0000181464, MDP0000181485, MDP0000181506, MDP0000181524, MDP0000181528, MDP0000181535, MDP0000181570, MDP0000181606, MDP0000181662, MDP0000181669, MDP0000181722, MDP0000181736, MDP0000181762, MDP0000181794, MDP0000181802, MDP0000181826, MDP0000181883, MDP0000181929, MDP0000181940, MDP0000182015, MDP0000182020, MDP0000182032, MDP0000182036, MDP0000182058, MDP0000182100,
MDP0000182155, MDP0000182164, MDP0000182230, MDP0000182231, MDP0000182262, MDP0000182297, MDP0000182403, MDP0000182418, MDP0000182445, MDP0000182482, MDP0000182487, MDP0000182546, MDP0000182653, MDP0000182660, MDP0000182673, MDP0000182695, MDP0000182740, MDP0000182749, MDP0000182763, MDP0000182835, MDP0000182863, MDP0000182939, MDP0000182957, MDP0000182968, MDP0000182969,
MDP0000183046, MDP0000183060, MDP0000183100, MDP0000183110, MDP0000183112, MDP0000183172, MDP0000183257, MDP0000183286, MDP0000183290, MDP0000183326, MDP0000183375, MDP0000183506, MDP0000183540, MDP0000183588, MDP0000183627, MDP0000183676, MDP0000183688, MDP0000183717, MDP0000183718, MDP0000183803, MDP0000183819, MDP0000183836, MDP0000183867, MDP0000183933, MDP0000183958,
MDP0000183960, MDP0000184002, MDP0000184044, MDP0000184045, MDP0000184048, MDP0000184106, MDP0000184143, MDP0000184228, MDP0000184234, MDP0000184246, MDP0000184285, MDP0000184300, MDP0000184371, MDP0000184387, MDP0000184420, MDP0000184459, MDP0000184480, MDP0000184509, MDP0000184605, MDP0000184606, MDP0000184610, MDP0000184651, MDP0000184743, MDP0000184783, MDP0000184848,
MDP0000184872, MDP0000184929, MDP0000184970, MDP0000185022, MDP0000185183, MDP0000185222, MDP0000185254, MDP0000185280, MDP0000185304, MDP0000185324, MDP0000185350, MDP0000185360, MDP0000185424, MDP0000185454, MDP0000185489, MDP0000185501, MDP0000185591, MDP0000185594, MDP0000185595, MDP0000185659, MDP0000185713, MDP0000185766, MDP0000185796, MDP0000185802, MDP0000185820,
MDP0000185840, MDP0000185841, MDP0000185846, MDP0000185881, MDP0000185886, MDP0000185979, MDP0000186009, MDP0000186024, MDP0000186074, MDP0000186091, MDP0000186135, MDP0000186175, MDP0000186193, MDP0000186200, MDP0000186226, MDP0000186231, MDP0000186290, MDP0000186322, MDP0000186363, MDP0000186366, MDP0000186381, MDP0000186399, MDP0000186423, MDP0000186456, MDP0000186497,
MDP0000186511, MDP0000186517, MDP0000186531, MDP0000186541, MDP0000186547, MDP0000186548, MDP0000186552, MDP0000186553, MDP0000186556, MDP0000186557, MDP0000186565, MDP0000186576, MDP0000186602, MDP0000186627, MDP0000186633, MDP0000186646, MDP0000186655, MDP0000186694, MDP0000186701, MDP0000186765, MDP0000186772, MDP0000186775, MDP0000186796, MDP0000186815, MDP0000186834,
MDP0000186872, MDP0000186947, MDP0000186967, MDP0000187088, MDP0000187139, MDP0000187224, MDP0000187256, MDP0000187268, MDP0000187272, MDP0000187287, MDP0000187320, MDP0000187334, MDP0000187392, MDP0000187429, MDP0000187454, MDP0000187493, MDP0000187520, MDP0000187580, MDP0000187584, MDP0000187617, MDP0000187636, MDP0000187637, MDP0000187655, MDP0000187670, MDP0000187687,
MDP0000187697, MDP0000187805, MDP0000187830, MDP0000187917, MDP0000187921, MDP0000187924, MDP0000187930, MDP0000187988, MDP0000188003, MDP0000188077, MDP0000188093, MDP0000188101, MDP0000188214, MDP0000188253, MDP0000188258, MDP0000188276, MDP0000188322, MDP0000188353, MDP0000188459, MDP0000188529, MDP0000188531, MDP0000188562, MDP0000188581, MDP0000188585, MDP0000188613,
MDP0000188628, MDP0000188633, MDP0000188637, MDP0000188674, MDP0000188767, MDP0000188803, MDP0000188868, MDP0000188873, MDP0000188935, MDP0000188942, MDP0000188945, MDP0000189013, MDP0000189113, MDP0000189152, MDP0000189196, MDP0000189244, MDP0000189331, MDP0000189347, MDP0000189355, MDP0000189368, MDP0000189372, MDP0000189373, MDP0000189384, MDP0000189425, MDP0000189484,
MDP0000189545, MDP0000189592, MDP0000189628, MDP0000189635, MDP0000189647, MDP0000189681, MDP0000189718, MDP0000189736, MDP0000189779, MDP0000189828, MDP0000189932, MDP0000189941, MDP0000189952, MDP0000189958, MDP0000189972, MDP0000189979, MDP0000190005, MDP0000190008, MDP0000190030, MDP0000190066, MDP0000190067, MDP0000190093, MDP0000190132, MDP0000190173, MDP0000190175,
MDP0000190231, MDP0000190237, MDP0000190280, MDP0000190310, MDP0000190316, MDP0000190363, MDP0000190369, MDP0000190403, MDP0000190438, MDP0000190460, MDP0000190470, MDP0000190484, MDP0000190508, MDP0000190521, MDP0000190524, MDP0000190525, MDP0000190529, MDP0000190553, MDP0000190580, MDP0000190587, MDP0000190591, MDP0000190678, MDP0000190783, MDP0000190810, MDP0000190839,
MDP0000190871, MDP0000190880, MDP0000190996, MDP0000191001, MDP0000191009, MDP0000191017, MDP0000191157, MDP0000191231, MDP0000191256, MDP0000191282, MDP0000191287, MDP0000191299, MDP0000191379, MDP0000191432, MDP0000191452, MDP0000191457, MDP0000191466, MDP0000191492, MDP0000191541, MDP0000191584, MDP0000191599, MDP0000191609, MDP0000191663, MDP0000191667, MDP0000191698,
MDP0000191710, MDP0000191727, MDP0000191730, MDP0000191767, MDP0000191786, MDP0000191798, MDP0000191837, MDP0000191851, MDP0000191853, MDP0000191866, MDP0000191887, MDP0000191949, MDP0000191964, MDP0000191996, MDP0000192041, MDP0000192092, MDP0000192108, MDP0000192109, MDP0000192207, MDP0000192236, MDP0000192282, MDP0000192297, MDP0000192364, MDP0000192387, MDP0000192432,
MDP0000192433, MDP0000192468, MDP0000192489, MDP0000192492, MDP0000192506, MDP0000192559, MDP0000192603, MDP0000192638, MDP0000192671, MDP0000192747, MDP0000192776, MDP0000192796, MDP0000192797, MDP0000192825, MDP0000192850, MDP0000192868, MDP0000192877, MDP0000192956, MDP0000192960, MDP0000192962, MDP0000192967, MDP0000192979, MDP0000193004, MDP0000193044, MDP0000193091,
MDP0000193095, MDP0000193105, MDP0000193127, MDP0000193151, MDP0000193189, MDP0000193201, MDP0000193220, MDP0000193231, MDP0000193241, MDP0000193270, MDP0000193278, MDP0000193300, MDP0000193371, MDP0000193393, MDP0000193465, MDP0000193481, MDP0000193489, MDP0000193524, MDP0000193542, MDP0000193605, MDP0000193639, MDP0000193642, MDP0000193649, MDP0000193696, MDP0000193729,
MDP0000193748, MDP0000193780, MDP0000193810, MDP0000193819, MDP0000193822, MDP0000193828, MDP0000193927, MDP0000193947, MDP0000193989, MDP0000194025, MDP0000194053, MDP0000194077, MDP0000194096, MDP0000194111, MDP0000194113, MDP0000194146, MDP0000194265, MDP0000194296, MDP0000194463, MDP0000194473, MDP0000194507, MDP0000194538, MDP0000194597, MDP0000194613, MDP0000194672,
MDP0000194700, MDP0000194731, MDP0000194742, MDP0000194870, MDP0000194880, MDP0000194908, MDP0000194930, MDP0000194989, MDP0000195008, MDP0000195030, MDP0000195053, MDP0000195148, MDP0000195204, MDP0000195207, MDP0000195225, MDP0000195348, MDP0000195381, MDP0000195460, MDP0000195508, MDP0000195554, MDP0000195576, MDP0000195583, MDP0000195595, MDP0000195614, MDP0000195705,
MDP0000195743, MDP0000195757, MDP0000195781, MDP0000195912, MDP0000195929, MDP0000195940, MDP0000195974, MDP0000195980, MDP0000195990, MDP0000195997, MDP0000196011, MDP0000196055, MDP0000196064, MDP0000196107, MDP0000196125, MDP0000196157, MDP0000196339, MDP0000196361, MDP0000196385, MDP0000196402, MDP0000196406, MDP0000196408, MDP0000196425, MDP0000196435, MDP0000196436,
MDP0000196450, MDP0000196474, MDP0000196491, MDP0000196515, MDP0000196554, MDP0000196555, MDP0000196573, MDP0000196574, MDP0000196647, MDP0000196661, MDP0000196686, MDP0000196936, MDP0000196937, MDP0000196986, MDP0000197003, MDP0000197021, MDP0000197069, MDP0000197162, MDP0000197281, MDP0000197306, MDP0000197339, MDP0000197348, MDP0000197361, MDP0000197386, MDP0000197398,
MDP0000197456, MDP0000197509, MDP0000197531, MDP0000197624, MDP0000197702, MDP0000197725, MDP0000197731, MDP0000197775, MDP0000197803, MDP0000197818, MDP0000197828, MDP0000197833, MDP0000197869, MDP0000197874, MDP0000197886, MDP0000197971, MDP0000198012, MDP0000198047, MDP0000198065, MDP0000198078, MDP0000198103, MDP0000198120, MDP0000198126, MDP0000198152, MDP0000198161,
MDP0000198193, MDP0000198209, MDP0000198243, MDP0000198340, MDP0000198402, MDP0000198482, MDP0000198495, MDP0000198590, MDP0000198602, MDP0000198613, MDP0000198653, MDP0000198698, MDP0000198699, MDP0000198741, MDP0000198797, MDP0000198805, MDP0000198920, MDP0000198955, MDP0000198974, MDP0000199002, MDP0000199004, MDP0000199036, MDP0000199086, MDP0000199093, MDP0000199110,
MDP0000199145, MDP0000199202, MDP0000199228, MDP0000199262, MDP0000199269, MDP0000199325, MDP0000199327, MDP0000199371, MDP0000199385, MDP0000199524, MDP0000199531, MDP0000199532, MDP0000199630, MDP0000199652, MDP0000199671, MDP0000199795, MDP0000199896, MDP0000199921, MDP0000199927, MDP0000199983, MDP0000200098, MDP0000200105, MDP0000200122, MDP0000200132, MDP0000200180,
MDP0000200219, MDP0000200224, MDP0000200228, MDP0000200231, MDP0000200232, MDP0000200253, MDP0000200254, MDP0000200319, MDP0000200340, MDP0000200358, MDP0000200376, MDP0000200425, MDP0000200497, MDP0000200605, MDP0000200608, MDP0000200649, MDP0000200682, MDP0000200696, MDP0000200718, MDP0000200740, MDP0000200771, MDP0000200799, MDP0000200810, MDP0000200820, MDP0000200833,
MDP0000200853, MDP0000200864, MDP0000200882, MDP0000200895, MDP0000200963, MDP0000201006, MDP0000201016, MDP0000201059, MDP0000201074, MDP0000201082, MDP0000201085, MDP0000201095, MDP0000201098, MDP0000201103, MDP0000201148, MDP0000201154, MDP0000201157, MDP0000201205, MDP0000201216, MDP0000201288, MDP0000201297, MDP0000201326, MDP0000201420, MDP0000201427, MDP0000201487,
MDP0000201502, MDP0000201554, MDP0000201632, MDP0000201642, MDP0000201655, MDP0000201703, MDP0000201726, MDP0000201744, MDP0000201745, MDP0000201754, MDP0000201766, MDP0000201775, MDP0000201796, MDP0000201850, MDP0000201853, MDP0000201866, MDP0000201872, MDP0000201917, MDP0000201958, MDP0000202050, MDP0000202119, MDP0000202123, MDP0000202145, MDP0000202155, MDP0000202157,
MDP0000202242, MDP0000202256, MDP0000202258, MDP0000202282, MDP0000202291, MDP0000202292, MDP0000202431, MDP0000202551, MDP0000202685, MDP0000202697, MDP0000202726, MDP0000202751, MDP0000202766, MDP0000202957, MDP0000203025, MDP0000203112, MDP0000203157, MDP0000203199, MDP0000203226, MDP0000203241, MDP0000203242, MDP0000203256, MDP0000203274, MDP0000203275, MDP0000203294,
MDP0000203303, MDP0000203319, MDP0000203322, MDP0000203385, MDP0000203391, MDP0000203591, MDP0000203683, MDP0000203688, MDP0000203716, MDP0000203733, MDP0000203779, MDP0000203781, MDP0000203818, MDP0000203838, MDP0000203867, MDP0000203894, MDP0000203907, MDP0000203919, MDP0000203939, MDP0000203941, MDP0000203999, MDP0000204017, MDP0000204069, MDP0000204077, MDP0000204120,
MDP0000204122, MDP0000204127, MDP0000204191, MDP0000204323, MDP0000204343, MDP0000204356, MDP0000204371, MDP0000204383, MDP0000204437, MDP0000204487, MDP0000204514, MDP0000204547, MDP0000204573, MDP0000204575, MDP0000204623, MDP0000204641, MDP0000204698, MDP0000204702, MDP0000204706, MDP0000204777, MDP0000204804, MDP0000204875, MDP0000204921, MDP0000204933, MDP0000204969,
MDP0000205001, MDP0000205026, MDP0000205049, MDP0000205080, MDP0000205102, MDP0000205111, MDP0000205158, MDP0000205176, MDP0000205274, MDP0000205294, MDP0000205433, MDP0000205602, MDP0000205657, MDP0000205660, MDP0000205699, MDP0000205760, MDP0000205769, MDP0000205850, MDP0000205874, MDP0000205921, MDP0000205955, MDP0000205957, MDP0000205983, MDP0000206032, MDP0000206144,
MDP0000206202, MDP0000206263, MDP0000206264, MDP0000206276, MDP0000206298, MDP0000206300, MDP0000206391, MDP0000206430, MDP0000206441, MDP0000206538, MDP0000206586, MDP0000206669, MDP0000206674, MDP0000206692, MDP0000206763, MDP0000206784, MDP0000206858, MDP0000206889, MDP0000206910, MDP0000206932, MDP0000206954, MDP0000206961, MDP0000206990, MDP0000207130, MDP0000207137,
MDP0000207160, MDP0000207245, MDP0000207294, MDP0000207309, MDP0000207337, MDP0000207359, MDP0000207423, MDP0000207484, MDP0000207564, MDP0000207571, MDP0000207588, MDP0000207620, MDP0000207630, MDP0000207688, MDP0000207761, MDP0000207762, MDP0000207799, MDP0000207829, MDP0000207848, MDP0000207930, MDP0000207938, MDP0000208022, MDP0000208042, MDP0000208044, MDP0000208065,
MDP0000208072, MDP0000208090, MDP0000208137, MDP0000208198, MDP0000208201, MDP0000208202, MDP0000208204, MDP0000208207, MDP0000208220, MDP0000208223, MDP0000208228, MDP0000208242, MDP0000208275, MDP0000208322, MDP0000208337, MDP0000208374, MDP0000208404, MDP0000208420, MDP0000208487, MDP0000208514, MDP0000208585, MDP0000208604, MDP0000208611, MDP0000208635, MDP0000208680,
MDP0000208718, MDP0000208843, MDP0000208874, MDP0000208913, MDP0000208975, MDP0000209022, MDP0000209144, MDP0000209276, MDP0000209431, MDP0000209470, MDP0000209490, MDP0000209502, MDP0000209577, MDP0000209596, MDP0000209598, MDP0000209633, MDP0000209662, MDP0000209670, MDP0000209701, MDP0000209731, MDP0000209764, MDP0000209820, MDP0000209865, MDP0000209887, MDP0000209919,
MDP0000209929, MDP0000209947, MDP0000210032, MDP0000210039, MDP0000210058, MDP0000210087, MDP0000210166, MDP0000210203, MDP0000210334, MDP0000210353, MDP0000210355, MDP0000210372, MDP0000210400, MDP0000210431, MDP0000210488, MDP0000210492, MDP0000210504, MDP0000210616, MDP0000210785, MDP0000210840, MDP0000210865, MDP0000210893, MDP0000210920, MDP0000210939, MDP0000210968,
MDP0000210995, MDP0000211002, MDP0000211019, MDP0000211023, MDP0000211088, MDP0000211143, MDP0000211150, MDP0000211186, MDP0000211187, MDP0000211193, MDP0000211194, MDP0000211229, MDP0000211280, MDP0000211422, MDP0000211439, MDP0000211492, MDP0000211494, MDP0000211533, MDP0000211581, MDP0000211600, MDP0000211605, MDP0000211611, MDP0000211617, MDP0000211660, MDP0000211661,
MDP0000211670, MDP0000211698, MDP0000211728, MDP0000211730, MDP0000211736, MDP0000211739, MDP0000211807, MDP0000211810, MDP0000211904, MDP0000211915, MDP0000211988, MDP0000211991, MDP0000212007, MDP0000212073, MDP0000212156, MDP0000212159, MDP0000212160, MDP0000212226, MDP0000212310, MDP0000212312, MDP0000212368, MDP0000212398, MDP0000212622, MDP0000212626, MDP0000212634,
MDP0000212667, MDP0000212682, MDP0000212684, MDP0000212716, MDP0000212731, MDP0000212736, MDP0000212784, MDP0000212803, MDP0000212849, MDP0000212857, MDP0000212901, MDP0000212924, MDP0000212944, MDP0000212948, MDP0000212975, MDP0000212999, MDP0000213002, MDP0000213014, MDP0000213102, MDP0000213112, MDP0000213147, MDP0000213154, MDP0000213169, MDP0000213191, MDP0000213264,
MDP0000213300, MDP0000213335, MDP0000213404, MDP0000213440, MDP0000213481, MDP0000213489, MDP0000213531, MDP0000213574, MDP0000213686, MDP0000213697, MDP0000213757, MDP0000213799, MDP0000213813, MDP0000213893, MDP0000213916, MDP0000213946, MDP0000213948, MDP0000213969, MDP0000214066, MDP0000214200, MDP0000214235, MDP0000214236, MDP0000214320, MDP0000214325, MDP0000214365,
MDP0000214384, MDP0000214404, MDP0000214612, MDP0000214629, MDP0000214678, MDP0000214692, MDP0000214729, MDP0000214746, MDP0000214747, MDP0000214748, MDP0000214818, MDP0000214838, MDP0000214843, MDP0000214851, MDP0000214925, MDP0000214930, MDP0000214954, MDP0000214968, MDP0000214969, MDP0000215073, MDP0000215116, MDP0000215191, MDP0000215219, MDP0000215237, MDP0000215259,
MDP0000215279, MDP0000215332, MDP0000215366, MDP0000215420, MDP0000215444, MDP0000215466, MDP0000215506, MDP0000215578, MDP0000215583, MDP0000215587, MDP0000215600, MDP0000215609, MDP0000215635, MDP0000215637, MDP0000215643, MDP0000215674, MDP0000215675, MDP0000215770, MDP0000215780, MDP0000215788, MDP0000215811, MDP0000215835, MDP0000215846, MDP0000215920, MDP0000215927,
MDP0000215942, MDP0000215948, MDP0000215990, MDP0000216054, MDP0000216107, MDP0000216120, MDP0000216167, MDP0000216187, MDP0000216231, MDP0000216267, MDP0000216269, MDP0000216271, MDP0000216281, MDP0000216296, MDP0000216381, MDP0000216467, MDP0000216481, MDP0000216513, MDP0000216518, MDP0000216583, MDP0000216586, MDP0000216602, MDP0000216605, MDP0000216608, MDP0000216679,
MDP0000216682, MDP0000216765, MDP0000216771, MDP0000216825, MDP0000216826, MDP0000216942, MDP0000216946, MDP0000217046, MDP0000217096, MDP0000217138, MDP0000217147, MDP0000217184, MDP0000217310, MDP0000217355, MDP0000217397, MDP0000217401, MDP0000217406, MDP0000217467, MDP0000217485, MDP0000217510, MDP0000217551, MDP0000217678, MDP0000217687, MDP0000217739, MDP0000217786,
MDP0000217819, MDP0000217835, MDP0000217860, MDP0000217871, MDP0000217945, MDP0000217973, MDP0000218031, MDP0000218073, MDP0000218141, MDP0000218175, MDP0000218246, MDP0000218271, MDP0000218282, MDP0000218297, MDP0000218313, MDP0000218361, MDP0000218362, MDP0000218397, MDP0000218428, MDP0000218466, MDP0000218469, MDP0000218504, MDP0000218549, MDP0000218579, MDP0000218601,
MDP0000218675, MDP0000218729, MDP0000218737, MDP0000218793, MDP0000218831, MDP0000218889, MDP0000218903, MDP0000218942, MDP0000218945, MDP0000218946, MDP0000218979, MDP0000218989, MDP0000219014, MDP0000219021, MDP0000219031, MDP0000219041, MDP0000219089, MDP0000219093, MDP0000219102, MDP0000219110, MDP0000219146, MDP0000219282, MDP0000219329, MDP0000219351, MDP0000219355,
MDP0000219443, MDP0000219451, MDP0000219488, MDP0000219539, MDP0000219552, MDP0000219565, MDP0000219584, MDP0000219655, MDP0000219689, MDP0000219690, MDP0000219695, MDP0000219736, MDP0000219767, MDP0000219778, MDP0000219841, MDP0000219910, MDP0000219984, MDP0000220008, MDP0000220038, MDP0000220074, MDP0000220086, MDP0000220094, MDP0000220095, MDP0000220099, MDP0000220167,
MDP0000220179, MDP0000220392, MDP0000220441, MDP0000220511, MDP0000220512, MDP0000220519, MDP0000220523, MDP0000220526, MDP0000220589, MDP0000220590, MDP0000220599, MDP0000220633, MDP0000220640, MDP0000220684, MDP0000220715, MDP0000220731, MDP0000220906, MDP0000220942, MDP0000220989, MDP0000221047, MDP0000221114, MDP0000221150, MDP0000221154, MDP0000221160, MDP0000221177,
MDP0000221184, MDP0000221204, MDP0000221211, MDP0000221358, MDP0000221383, MDP0000221498, MDP0000221510, MDP0000221523, MDP0000221561, MDP0000221589, MDP0000221593, MDP0000221602, MDP0000221625, MDP0000221675, MDP0000221699, MDP0000221724, MDP0000221771, MDP0000221809, MDP0000221850, MDP0000221859, MDP0000221922, MDP0000221924, MDP0000221926, MDP0000221957, MDP0000222006,
MDP0000222013, MDP0000222043, MDP0000222098, MDP0000222130, MDP0000222136, MDP0000222195, MDP0000222238, MDP0000222248, MDP0000222251, MDP0000222291, MDP0000222305, MDP0000222318, MDP0000222367, MDP0000222377, MDP0000222389, MDP0000222401, MDP0000222404, MDP0000222413, MDP0000222437, MDP0000222486, MDP0000222503, MDP0000222512, MDP0000222539, MDP0000222668, MDP0000222708,
MDP0000222733, MDP0000222804, MDP0000222883, MDP0000222924, MDP0000222925, MDP0000222938, MDP0000222941, MDP0000222975, MDP0000223010, MDP0000223015, MDP0000223032, MDP0000223058, MDP0000223079, MDP0000223197, MDP0000223251, MDP0000223383, MDP0000223397, MDP0000223430, MDP0000223486, MDP0000223546, MDP0000223630, MDP0000223661, MDP0000223679, MDP0000223683, MDP0000223937,
MDP0000223968, MDP0000224018, MDP0000224116, MDP0000224125, MDP0000224162, MDP0000224169, MDP0000224176, MDP0000224266, MDP0000224275, MDP0000224341, MDP0000224377, MDP0000224390, MDP0000224417, MDP0000224428, MDP0000224484, MDP0000224489, MDP0000224534, MDP0000224540, MDP0000224544, MDP0000224607, MDP0000224635, MDP0000224677, MDP0000224723, MDP0000224773, MDP0000224792,
MDP0000224812, MDP0000224859, MDP0000224875, MDP0000224902, MDP0000224925, MDP0000225014, MDP0000225033, MDP0000225062, MDP0000225094, MDP0000225132, MDP0000225141, MDP0000225163, MDP0000225165, MDP0000225179, MDP0000225255, MDP0000225326, MDP0000225330, MDP0000225335, MDP0000225376, MDP0000225392, MDP0000225450, MDP0000225483, MDP0000225515, MDP0000225524, MDP0000225534,
MDP0000225538, MDP0000225539, MDP0000225588, MDP0000225595, MDP0000225609, MDP0000225683, MDP0000225698, MDP0000225838, MDP0000225839, MDP0000225910, MDP0000225942, MDP0000225950, MDP0000225961, MDP0000225980, MDP0000225993, MDP0000225995, MDP0000226045, MDP0000226063, MDP0000226085, MDP0000226112, MDP0000226125, MDP0000226149, MDP0000226223, MDP0000226394, MDP0000226451,
MDP0000226485, MDP0000226551, MDP0000226594, MDP0000226648, MDP0000226683, MDP0000226700, MDP0000226734, MDP0000226759, MDP0000226786, MDP0000226841, MDP0000226868, MDP0000226959, MDP0000226967, MDP0000227031, MDP0000227076, MDP0000227096, MDP0000227143, MDP0000227189, MDP0000227210, MDP0000227277, MDP0000227285, MDP0000227287, MDP0000227319, MDP0000227333, MDP0000227344,
MDP0000227346, MDP0000227396, MDP0000227405, MDP0000227429, MDP0000227454, MDP0000227455, MDP0000227527, MDP0000227626, MDP0000227826, MDP0000227830, MDP0000228065, MDP0000228072, MDP0000228109, MDP0000228140, MDP0000228166, MDP0000228175, MDP0000228225, MDP0000228271, MDP0000228282, MDP0000228303, MDP0000228313, MDP0000228366, MDP0000228367, MDP0000228441, MDP0000228483,
MDP0000228500, MDP0000228504, MDP0000228542, MDP0000228611, MDP0000228658, MDP0000228713, MDP0000228733, MDP0000228738, MDP0000228750, MDP0000228772, MDP0000228874, MDP0000228919, MDP0000229001, MDP0000229006, MDP0000229007, MDP0000229008, MDP0000229014, MDP0000229030, MDP0000229212, MDP0000229219, MDP0000229222, MDP0000229275, MDP0000229280, MDP0000229364, MDP0000229381,
MDP0000229382, MDP0000229405, MDP0000229469, MDP0000229485, MDP0000229527, MDP0000229550, MDP0000229587, MDP0000229611, MDP0000229641, MDP0000229755, MDP0000229775, MDP0000229869, MDP0000229876, MDP0000229894, MDP0000229908, MDP0000229926, MDP0000229936, MDP0000229939, MDP0000229941, MDP0000230001, MDP0000230054, MDP0000230072, MDP0000230104, MDP0000230111, MDP0000230169,
MDP0000230174, MDP0000230214, MDP0000230258, MDP0000230268, MDP0000230269, MDP0000230300, MDP0000230326, MDP0000230390, MDP0000230446, MDP0000230489, MDP0000230606, MDP0000230636, MDP0000230664, MDP0000230668, MDP0000230768, MDP0000230782, MDP0000230799, MDP0000230802, MDP0000230808, MDP0000230839, MDP0000230855, MDP0000230907, MDP0000230913, MDP0000230996, MDP0000231033,
MDP0000231092, MDP0000231146, MDP0000231147, MDP0000231153, MDP0000231176, MDP0000231179, MDP0000231182, MDP0000231216, MDP0000231246, MDP0000231283, MDP0000231284, MDP0000231318, MDP0000231337, MDP0000231348, MDP0000231375, MDP0000231385, MDP0000231417, MDP0000231418, MDP0000231435, MDP0000231452, MDP0000231468, MDP0000231490, MDP0000231545, MDP0000231567, MDP0000231620,
MDP0000231625, MDP0000231627, MDP0000231657, MDP0000231666, MDP0000231668, MDP0000231671, MDP0000231709, MDP0000231718, MDP0000231722, MDP0000231765, MDP0000231774, MDP0000231826, MDP0000231923, MDP0000231935, MDP0000231945, MDP0000231967, MDP0000232025, MDP0000232030, MDP0000232031, MDP0000232035, MDP0000232058, MDP0000232101, MDP0000232169, MDP0000232179, MDP0000232291,
MDP0000232292, MDP0000232309, MDP0000232344, MDP0000232350, MDP0000232369, MDP0000232393, MDP0000232410, MDP0000232445, MDP0000232454, MDP0000232512, MDP0000232586, MDP0000232602, MDP0000232603, MDP0000232608, MDP0000232609, MDP0000232611, MDP0000232619, MDP0000232655, MDP0000232659, MDP0000232665, MDP0000232683, MDP0000232706, MDP0000232717, MDP0000232773, MDP0000232797,
MDP0000232805, MDP0000232809, MDP0000232897, MDP0000232923, MDP0000232988, MDP0000232997, MDP0000233021, MDP0000233037, MDP0000233098, MDP0000233260, MDP0000233293, MDP0000233347, MDP0000233401, MDP0000233405, MDP0000233454, MDP0000233490, MDP0000233503, MDP0000233546, MDP0000233559, MDP0000233594, MDP0000233614, MDP0000233640, MDP0000233751, MDP0000233758, MDP0000233778,
MDP0000233785, MDP0000233807, MDP0000233808, MDP0000233842, MDP0000233872, MDP0000233893, MDP0000233923, MDP0000234000, MDP0000234006, MDP0000234013, MDP0000234032, MDP0000234067, MDP0000234078, MDP0000234081, MDP0000234123, MDP0000234147, MDP0000234164, MDP0000234244, MDP0000234266, MDP0000234271, MDP0000234294, MDP0000234344, MDP0000234385, MDP0000234390, MDP0000234440,
MDP0000234500, MDP0000234503, MDP0000234509, MDP0000234528, MDP0000234546, MDP0000234557, MDP0000234579, MDP0000234583, MDP0000234620, MDP0000234641, MDP0000234656, MDP0000234782, MDP0000234826, MDP0000234830, MDP0000234838, MDP0000234849, MDP0000234852, MDP0000234881, MDP0000234889, MDP0000234914, MDP0000234929, MDP0000234942, MDP0000234983, MDP0000234989, MDP0000235017,
MDP0000235018, MDP0000235023, MDP0000235028, MDP0000235029, MDP0000235045, MDP0000235097, MDP0000235102, MDP0000235118, MDP0000235119, MDP0000235213, MDP0000235236, MDP0000235288, MDP0000235302, MDP0000235350, MDP0000235360, MDP0000235376, MDP0000235384, MDP0000235386, MDP0000235400, MDP0000235408, MDP0000235417, MDP0000235432, MDP0000235483, MDP0000235548, MDP0000235558,
MDP0000235571, MDP0000235597, MDP0000235602, MDP0000235613, MDP0000235621, MDP0000235628, MDP0000235672, MDP0000235683, MDP0000235700, MDP0000235716, MDP0000235752, MDP0000235765, MDP0000235778, MDP0000235788, MDP0000235846, MDP0000235930, MDP0000235958, MDP0000235959, MDP0000235973, MDP0000236016, MDP0000236058, MDP0000236072, MDP0000236092, MDP0000236154, MDP0000236202,
MDP0000236245, MDP0000236306, MDP0000236317, MDP0000236325, MDP0000236328, MDP0000236355, MDP0000236424, MDP0000236500, MDP0000236521, MDP0000236536, MDP0000236557, MDP0000236605, MDP0000236635, MDP0000236651, MDP0000236720, MDP0000236726, MDP0000236732, MDP0000236775, MDP0000236778, MDP0000236779, MDP0000236798, MDP0000236849, MDP0000236932, MDP0000236942, MDP0000236994,
MDP0000237000, MDP0000237085, MDP0000237086, MDP0000237113, MDP0000237200, MDP0000237202, MDP0000237209, MDP0000237292, MDP0000237304, MDP0000237395, MDP0000237398, MDP0000237405, MDP0000237498, MDP0000237553, MDP0000237666, MDP0000237668, MDP0000237685, MDP0000237723, MDP0000237742, MDP0000237772, MDP0000237793, MDP0000237825, MDP0000237848, MDP0000237850, MDP0000237864,
MDP0000237883, MDP0000237953, MDP0000237977, MDP0000237978, MDP0000237988, MDP0000238087, MDP0000238099, MDP0000238119, MDP0000238122, MDP0000238259, MDP0000238262, MDP0000238339, MDP0000238401, MDP0000238431, MDP0000238442, MDP0000238462, MDP0000238469, MDP0000238477, MDP0000238513, MDP0000238521, MDP0000238536, MDP0000238643, MDP0000238650, MDP0000238674, MDP0000238683,
MDP0000238689, MDP0000238712, MDP0000238754, MDP0000238803, MDP0000238878, MDP0000238928, MDP0000238976, MDP0000238982, MDP0000239067, MDP0000239133, MDP0000239152, MDP0000239161, MDP0000239177, MDP0000239241, MDP0000239289, MDP0000239329, MDP0000239442, MDP0000239443, MDP0000239446, MDP0000239469, MDP0000239503, MDP0000239505, MDP0000239588, MDP0000239614, MDP0000239617,
MDP0000239624, MDP0000239686, MDP0000239688, MDP0000239727, MDP0000239768, MDP0000239775, MDP0000239811, MDP0000239878, MDP0000239885, MDP0000239892, MDP0000239956, MDP0000239973, MDP0000239999, MDP0000240113, MDP0000240117, MDP0000240138, MDP0000240142, MDP0000240189, MDP0000240256, MDP0000240300, MDP0000240313, MDP0000240321, MDP0000240383, MDP0000240390, MDP0000240395,
MDP0000240404, MDP0000240407, MDP0000240415, MDP0000240445, MDP0000240449, MDP0000240496, MDP0000240534, MDP0000240539, MDP0000240557, MDP0000240575, MDP0000240599, MDP0000240622, MDP0000240624, MDP0000240626, MDP0000240673, MDP0000240686, MDP0000240766, MDP0000240771, MDP0000240778, MDP0000240832, MDP0000240852, MDP0000240855, MDP0000240888, MDP0000240889, MDP0000240913,
MDP0000240930, MDP0000240977, MDP0000241058, MDP0000241086, MDP0000241137, MDP0000241162, MDP0000241187, MDP0000241201, MDP0000241233, MDP0000241266, MDP0000241291, MDP0000241335, MDP0000241347, MDP0000241365, MDP0000241380, MDP0000241389, MDP0000241469, MDP0000241549, MDP0000241557, MDP0000241592, MDP0000241662, MDP0000241699, MDP0000241771, MDP0000241773, MDP0000241790,
MDP0000241792, MDP0000241814, MDP0000241821, MDP0000241829, MDP0000241913, MDP0000241925, MDP0000241939, MDP0000241954, MDP0000241955, MDP0000241967, MDP0000242012, MDP0000242052, MDP0000242071, MDP0000242101, MDP0000242150, MDP0000242151, MDP0000242152, MDP0000242205, MDP0000242230, MDP0000242235, MDP0000242236, MDP0000242267, MDP0000242297, MDP0000242314, MDP0000242402,
MDP0000242411, MDP0000242420, MDP0000242423, MDP0000242456, MDP0000242475, MDP0000242500, MDP0000242529, MDP0000242538, MDP0000242596, MDP0000242599, MDP0000242611, MDP0000242653, MDP0000242685, MDP0000242707, MDP0000242726, MDP0000242750, MDP0000242816, MDP0000242825, MDP0000242848, MDP0000242861, MDP0000242900, MDP0000242926, MDP0000242979, MDP0000242980, MDP0000243029,
MDP0000243097, MDP0000243151, MDP0000243152, MDP0000243156, MDP0000243164, MDP0000243197, MDP0000243227, MDP0000243283, MDP0000243418, MDP0000243419, MDP0000243482, MDP0000243501, MDP0000243502, MDP0000243505, MDP0000243538, MDP0000243574, MDP0000243618, MDP0000243622, MDP0000243676, MDP0000243685, MDP0000243725, MDP0000243726, MDP0000243770, MDP0000243858, MDP0000243873,
MDP0000243888, MDP0000243895, MDP0000243912, MDP0000243946, MDP0000243953, MDP0000243968, MDP0000243980, MDP0000243995, MDP0000244014, MDP0000244087, MDP0000244133, MDP0000244173, MDP0000244223, MDP0000244230, MDP0000244258, MDP0000244422, MDP0000244424, MDP0000244436, MDP0000244480, MDP0000244493, MDP0000244506, MDP0000244530, MDP0000244571, MDP0000244574, MDP0000244591
